Riboflavin biosynthesis in Tepidicaulis marinus

Class: Cofactor biosynthesis. Proteins placed by automatic annotation (unreviewed entries).

Sub-pathway: 2-hydroxy-3-oxobutyl phosphate from D-ribulose 5-phosphate
Step 1 of 1: 3,4-dihydroxy-2-butanone-4-phosphate synthase (EC 4.1.99.12). Genes: ribB (M2A_0611, A0A081B7U4)
  D-ribulose 5-phosphate = (2S)-2-hydroxy-3-oxobutyl phosphate + formate + H(+) [RHEA:18457]

Sub-pathway: 5-amino-6-(D-ribitylamino)uracil from GTP
Step 2 of 4: diaminohydroxyphosphoribosylaminopyrimidine deaminase (EC 3.5.4.26); 5-amino-6-(5-phosphoribosylamino)uracil reductase (EC 1.1.1.193). Genes: M2A_0613 (A0A081B7U6)
  2,5-diamino-6-hydroxy-4-(5-phosphoribosylamino)-pyrimidine + H2O + H(+) = 5-amino-6-(5-phospho-D-ribosylamino)uracil + NH4(+) [RHEA:21868]
  5-amino-6-(5-phospho-D-ribitylamino)uracil + NADP(+) = 5-amino-6-(5-phospho-D-ribosylamino)uracil + NADPH + H(+) [RHEA:17845]

Sub-pathway: riboflavin from 2-hydroxy-3-oxobutyl phosphate and 5-amino-6-(D-ribitylamino)uracil
Step 1 of 2: 6,7-dimethyl-8-ribityllumazine synthase (EC 2.5.1.78). Genes: ribH (M2A_0610, A0A081B7U3)
  (2S)-2-hydroxy-3-oxobutyl phosphate + 5-amino-6-(D-ribitylamino)uracil = 6,7-dimethyl-8-(1-D-ribityl)lumazine + phosphate + 2 H2O + H(+) [RHEA:26152]
